Pathway: Glycolysis / Gluconeogenesis - Actinomyces howellii
KEGG pathway ahw00010
Organism: Actinomyces howellii (Prokaryotes > Bacteria > Actinomycetota > Actinomyces)
Genes are placed on KEGG's reference pathway by orthology. The organism may not use every step.
Class: Metabolism > Carbohydrate metabolism

Glycolysis is the process of converting glucose into pyruvate and generating small amounts of ATP (energy) and NADH (reducing power). It is a central pathway that produces important precursor metabolites: six-carbon compounds of glucose-6P and fructose-6P and three-carbon compounds of glycerone-P, glyceraldehyde-3P, glycerate-3P, phosphoenolpyruvate, and pyruvate. Acetyl-CoA, another important precursor metabolite, is produced by oxidative decarboxylation of pyruvate. When the enzyme genes of this pathway are examined in completely sequenced genomes, the reaction steps of three-carbon compounds from glycerone-P to pyruvate form a conserved core module, which is found in almost all organisms and which sometimes contains operon structures in bacterial genomes. Gluconeogenesis is a synthesis pathway of glucose from noncarbohydrate precursors. It is essentially a reversal of glycolysis with minor variations of alternative paths.

## Glycolysis (Embden-Meyerhof pathway), glucose => pyruvate (module M00001, complete in this genome)
1) alpha-D-Glucose => alpha-D-Glucose 6-phosphate. ATP + alpha-D-Glucose <=> ADP + alpha-D-Glucose 6-phosphate (R01786, EC 2.7.1.2). Catalysed by glucokinase: glcK_1 (NCTC11636_00136), glkA (NCTC11636_01984). Alternatively: Polyphosphate + alpha-D-Glucose <=> Polyphosphate + alpha-D-Glucose 6-phosphate (R02189, EC 2.7.1.63). Catalysed by polyphosphate glucokinase: ppgK_1 (NCTC11636_00150), ppgK_2 (NCTC11636_01087).
2) alpha-D-Glucose 6-phosphate <=> D-Fructose 6-phosphate (R13199, EC 5.3.1.9). Catalysed by glucose-6-phosphate isomerase: pgi (NCTC11636_00403).
3) D-Fructose 6-phosphate => D-Fructose 1,6-bisphosphate. ATP + D-Fructose 6-phosphate <=> ADP + D-Fructose 1,6-bisphosphate (R00756, EC 2.7.1.11). Catalysed by 6-phosphofructokinase 1: pfkA (NCTC11636_02519); ATP-dependent phosphofructokinase / diphosphate-dependent phosphofructokinase: pfkA1 (NCTC11636_00368).
4) D-Fructose 1,6-bisphosphate <=> Glycerone phosphate + D-Glyceraldehyde 3-phosphate (R01068, EC 4.1.2.13). Catalysed by fructose-bisphosphate aldolase, class I: fda (NCTC11636_01603); fructose-bisphosphate aldolase, class II: fbaA (NCTC11636_00357), fba_1 (NCTC11636_01435), fba_2 (NCTC11636_02053).
5) Glycerone phosphate <=> D-Glyceraldehyde 3-phosphate. D-Glyceraldehyde 3-phosphate <=> Glycerone phosphate (R01015, EC 5.3.1.1). Catalysed by triosephosphate isomerase (TIM): tpiA (NCTC11636_00417).
6) D-Glyceraldehyde 3-phosphate <=> 3-Phospho-D-glyceroyl phosphate. D-Glyceraldehyde 3-phosphate + Orthophosphate + NAD+ <=> 3-Phospho-D-glyceroyl phosphate + NADH + H+ (R01061, EC 1.2.1.12). Catalysed by glyceraldehyde 3-phosphate dehydrogenase (phosphorylating): gap (NCTC11636_00419).
7) 3-Phospho-D-glyceroyl phosphate <=> 3-Phospho-D-glycerate. ATP + 3-Phospho-D-glycerate <=> ADP + 3-Phospho-D-glyceroyl phosphate (R01512, EC 2.7.2.3). Catalysed by phosphoglycerate kinase: pgk (NCTC11636_00418).
8) 3-Phospho-D-glycerate <=> 2-Phospho-D-glycerate. 2-Phospho-D-glycerate <=> 3-Phospho-D-glycerate (R01518, EC 5.4.2.11). Catalysed by 2,3-bisphosphoglycerate-dependent phosphoglycerate mutase: gpmA (NCTC11636_01945).
9) 2-Phospho-D-glycerate <=> Phosphoenolpyruvate. 2-Phospho-D-glycerate <=> Phosphoenolpyruvate + H2O (R00658, EC 4.2.1.11). Catalysed by enolase 1/2/3: eno (NCTC11636_02174).
10) Phosphoenolpyruvate => Pyruvate. ATP + Pyruvate <=> ADP + Phosphoenolpyruvate (R00200, EC 2.7.1.40). Catalysed by pyruvate kinase: pyk (NCTC11636_00450).

## Pyruvate oxidation, pyruvate => acetyl-CoA (module M00307, complete in this genome)
1) Pyruvate + Thiamin diphosphate => 2-(alpha-Hydroxyethyl)thiamine diphosphate. Pyruvate + Thiamin diphosphate <=> 2-(alpha-Hydroxyethyl)thiamine diphosphate + CO2 (R00014, EC 1.2.4.1). Catalysed by pyruvate dehydrogenase E1 component: aceE (NCTC11636_00195).
2) 2-(alpha-Hydroxyethyl)thiamine diphosphate + Enzyme N6-(lipoyl)lysine <=> [Dihydrolipoyllysine-residue acetyltransferase] S-acetyldihydrolipoyllysine + Thiamin diphosphate (R03270, EC 1.2.4.1). Catalysed by pyruvate dehydrogenase E1 component: aceE.
3) [Dihydrolipoyllysine-residue acetyltransferase] S-acetyldihydrolipoyllysine <=> Acetyl-CoA + Enzyme N6-(dihydrolipoyl)lysine. Acetyl-CoA + Enzyme N6-(dihydrolipoyl)lysine <=> CoA + [Dihydrolipoyllysine-residue acetyltransferase] S-acetyldihydrolipoyllysine (R02569, EC 2.3.1.12). Catalysed by pyruvate dehydrogenase E2 component (dihydrolipoyllysine-residue acetyltransferase): dlaT (NCTC11636_00240).
- Alternative to steps 1-3: Pyruvate => Acetyl-CoA. Pyruvate + CoA + NAD+ <=> Acetyl-CoA + CO2 + NADH + H+ (R00209, EC 1.2.1.104). Catalysed by pyruvate dehydrogenase E1 component: aceE; dihydrolipoyl dehydrogenase: pdhD (NCTC11636_00241); pyruvate dehydrogenase E2 component (dihydrolipoyllysine-residue acetyltransferase): dlaT. Alternatively: 2 Reduced ferredoxin + Acetyl-CoA + CO2 + 2 H+ <=> 2 Oxidized ferredoxin + Pyruvate + CoA (R01196, EC 1.2.7.1). Catalysed by pyruvate ferredoxin oxidoreductase alpha subunit: porA (NCTC11636_00500); pyruvate ferredoxin oxidoreductase beta subunit: porB (NCTC11636_00499); pyruvate ferredoxin oxidoreductase gamma subunit: porC (NCTC11636_00501).
4) Enzyme N6-(dihydrolipoyl)lysine <=> Enzyme N6-(lipoyl)lysine. Enzyme N6-(dihydrolipoyl)lysine + NAD+ <=> Enzyme N6-(lipoyl)lysine + NADH + H+ (R07618, EC 1.8.1.4). Catalysed by dihydrolipoyl dehydrogenase: pdhD.

## Gluconeogenesis, oxaloacetate => fructose-6P (module M00003, partly present)
1) Oxaloacetate => Phosphoenolpyruvate. GTP + Oxaloacetate <=> GDP + Phosphoenolpyruvate + CO2 (R00431, EC 4.1.1.32). Catalysed by phosphoenolpyruvate carboxykinase (GTP): pckG (NCTC11636_01431). Alternatively: ITP + Oxaloacetate <=> IDP + Phosphoenolpyruvate + CO2 (R00726, EC 4.1.1.32). Catalysed by phosphoenolpyruvate carboxykinase (GTP): pckG.
2) Phosphoenolpyruvate <=> 2-Phospho-D-glycerate. Reaction R00658 (eno), as in step 9 of module M00001.
3) 2-Phospho-D-glycerate <=> 3-Phospho-D-glycerate. Reaction R01518 (gpmA), as in step 8 of module M00001.
4) 3-Phospho-D-glycerate <=> 3-Phospho-D-glyceroyl phosphate. Reaction R01512 (pgk), as in step 7 of module M00001.
5) 3-Phospho-D-glyceroyl phosphate <=> D-Glyceraldehyde 3-phosphate. Reaction R01061 (gap), as in step 6 of module M00001.
6) D-Glyceraldehyde 3-phosphate <=> Glycerone phosphate. Reaction R01015 (tpiA), as in step 5 of module M00001.
7) Glycerone phosphate + D-Glyceraldehyde 3-phosphate <=> D-Fructose 1,6-bisphosphate. Reaction R01068 (fda, fbaA, fba_1, fba_2), as in step 4 of module M00001.
8) D-Fructose 1,6-bisphosphate => D-Fructose 6-phosphate. Reaction R00762. No gene is listed for this step.

## Further reactions
- alpha-D-Glucose <=> beta-D-Glucose (R01602, EC 5.1.3.3). Catalysed by aldose 1-epimerase: NCTC11636_01173.
- beta-D-Glucose => beta-D-Glucose 6-phosphate. ATP + beta-D-Glucose <=> ADP + beta-D-Glucose 6-phosphate (R01600, EC 2.7.1.2). Catalysed by glucokinase: glcK_1, glkA.
- beta-D-Glucose => beta-D-Glucose 6-phosphate. Polyphosphate + beta-D-Glucose <=> Polyphosphate + beta-D-Glucose 6-phosphate (R02187, EC 2.7.1.63). Catalysed by polyphosphate glucokinase: ppgK_1, ppgK_2.
- alpha-D-Glucose 6-phosphate <=> beta-D-Glucose 6-phosphate (R02739, EC 5.1.3.15, 5.3.1.9). Catalysed by glucose-6-phosphate 1-epimerase: yeaD (NCTC11636_00485); glucose-6-phosphate isomerase: pgi.
- alpha-D-Glucose 6-phosphate <=> beta-D-Fructose 6-phosphate (R02740, EC 5.3.1.9). Catalysed by glucose-6-phosphate isomerase: pgi.
- D-Fructose 6-phosphate <=> D-Fructose 1,6-bisphosphate. Diphosphate + D-Fructose 6-phosphate <=> Orthophosphate + D-Fructose 1,6-bisphosphate (R00764, EC 2.7.1.90). Catalysed by diphosphate-dependent phosphofructokinase: pfp (NCTC11636_00546); ATP-dependent phosphofructokinase / diphosphate-dependent phosphofructokinase: pfkA1.
- Pyruvate <=> Phosphoenolpyruvate. ATP + Pyruvate + Orthophosphate <=> AMP + Phosphoenolpyruvate + Diphosphate (R00206, EC 2.7.9.1). Catalysed by pyruvate, orthophosphate dikinase: ppdK (NCTC11636_01257).
- Acetate => Acetyl-CoA. ATP + Acetate + CoA <=> AMP + Diphosphate + Acetyl-CoA (R00235, EC 6.2.1.1). Catalysed by acetyl-CoA synthetase: acsA (NCTC11636_00887).
- (S)-Lactate <=> Pyruvate. (S)-Lactate + NAD+ <=> Pyruvate + NADH + H+ (R00703, EC 1.1.1.27). Catalysed by L-lactate dehydrogenase: ldh2 (NCTC11636_00086).
- Ethanol <=> Acetaldehyde. Ethanol + NADP+ <=> Acetaldehyde + NADPH + H+ (R00746, EC 1.1.1.2). Catalysed by alcohol dehydrogenase (NADP+): adhC2 (NCTC11636_02574).
- D-Glucose 1-phosphate <=> alpha-D-Glucose 6-phosphate (R00959, EC 5.4.2.2). Catalysed by phosphoglucomutase: pgm (NCTC11636_01612).
- D-Glucose => alpha-D-Glucose 6-phosphate. Protein N(pi)-phospho-L-histidine + D-Glucose <=> Protein histidine + alpha-D-Glucose 6-phosphate (R02738, EC 2.7.1.199). Catalysed by sugar PTS system EIIA component: crr (NCTC11636_00871).
- Salicin => Salicin 6-phosphate. Protein N(pi)-phospho-L-histidine + Salicin <=> Protein histidine + Salicin 6-phosphate (R04394, EC 2.7.1.-). Catalysed by sugar PTS system EIIA component: crr.
- Salicin 6-phosphate => beta-D-Glucose 6-phosphate. Salicin 6-phosphate + H2O <=> Salicyl alcohol + beta-D-Glucose 6-phosphate (R05134, EC 3.2.1.86). Catalysed by 6-phospho-beta-glucosidase: bglH (NCTC11636_00151).
- Arbutin => Arbutin 6-phosphate. Protein N(pi)-phospho-L-histidine + Arbutin <=> Protein histidine + Arbutin 6-phosphate (R05132, EC 2.7.1.-). Catalysed by sugar PTS system EIIA component: crr.
- Arbutin 6-phosphate => beta-D-Glucose 6-phosphate. Arbutin 6-phosphate + H2O <=> Hydroquinone + beta-D-Glucose 6-phosphate (R05133, EC 3.2.1.86). Catalysed by 6-phospho-beta-glucosidase: bglH.

## Compounds on the reference map, across all species
Pyruvate; Acetyl-CoA; D-Glucose; Acetate; Oxaloacetate; Thiamin diphosphate; Phosphoenolpyruvate; Acetaldehyde; D-Fructose 6-phosphate; D-Glucose 1-phosphate; Glycerone phosphate; D-Glyceraldehyde 3-phosphate; (S)-Lactate; 3-Phospho-D-glycerate; beta-D-Glucose; 3-Phospho-D-glyceroyl phosphate; alpha-D-Glucose; D-Fructose 1,6-bisphosphate; Ethanol; 2-Phospho-D-glycerate; alpha-D-Glucose 6-phosphate; 2,3-Bisphospho-D-glycerate; beta-D-Glucose 6-phosphate; Salicin; 2-(alpha-Hydroxyethyl)thiamine diphosphate; Arbutin; Arbutin 6-phosphate; Salicin 6-phosphate; Enzyme N6-(lipoyl)lysine; Enzyme N6-(dihydrolipoyl)lysine; [Dihydrolipoyllysine-residue acetyltransferase] S-acetyldihydrolipoyllysine

## Modules complete in this genome
- Glycolysis, core module involving three-carbon compounds (M00002)
- Glycolysis (Embden-Meyerhof pathway), glucose => pyruvate (M00001)
- Pyruvate oxidation, pyruvate => acetyl-CoA (M00307)

## Related pathways
- Citrate cycle (TCA cycle); Pentose phosphate pathway; Starch and sucrose metabolism; Pyruvate metabolism; Propanoate metabolism; Carbon fixation by Calvin cycle
